Protein homeostasis > protein quality control > ER Quality Control (ERQC) machinery > calnexin/calreticulin chaperone system > alpha-1,2 exomannosidase (MNL)
Trochodendron aralioides, MapMan bin assignment (PLAZA 5.0)

Identifier: 19.1.1.1.4
Parent bin: Protein homeostasis > protein quality control > ER Quality Control (ERQC) machinery > calnexin/calreticulin chaperone system

Genes assigned to this bin (1):
- TAR362G1217
